A KEGG organism pathway
Organism: Atta colombica (Eukaryotes > Animals > Insects > Hymenoptera)
Derived from the reference map by orthology, which does not show that the pathway is active here.
Only part of this genome's gene assignments is listed here.

Reaction sequence 1
(1) D-Mannose => D-Mannose 6-phosphate. ATP + D-Mannose <=> ADP + D-Mannose 6-phosphate (R01326, EC 2.7.1.1). Catalysed by hexokinase: Hex-A (108684525), 108691155.
(2) D-Mannose 6-phosphate <=> D-Mannose 1-phosphate (R01818, EC 5.4.2.8). Catalysed by phosphomannomutase: Pmm2 (108692351).
(3) D-Mannose 1-phosphate => GDP-mannose. GTP + D-Mannose 1-phosphate <=> Diphosphate + GDP-mannose (R00885, EC 2.7.7.13). Catalysed by mannose-1-phosphate guanylyltransferase: Gmppa (108687840), Gmppb (108695032).

Reaction sequence 2
(1) GDP-mannose => GDP-4-dehydro-6-deoxy-D-mannose. GDP-mannose <=> GDP-4-dehydro-6-deoxy-D-mannose + H2O (R00888, EC 4.2.1.47). Catalysed by GDPmannose 4,6-dehydratase: Gmd (108693351).
(2) GDP-4-dehydro-6-deoxy-D-mannose => GDP-L-fucose. GDP-L-fucose + NADP+ <=> GDP-4-dehydro-6-deoxy-D-mannose + NADPH + H+ (R05692, EC 1.1.1.271). Catalysed by GDP-L-fucose synthase: Gmer (108693681).

Further reactions
* D-Fructose 6-phosphate <=> D-Mannose 6-phosphate. D-Mannose 6-phosphate <=> D-Fructose 6-phosphate (R00772, EC 5.3.1.8). Catalysed by mannose-6-phosphate isomerase: Ogg1 (108694122).
* D-Fructose => D-Fructose 6-phosphate. ATP + D-Fructose <=> ADP + D-Fructose 6-phosphate (R00760, EC 2.7.1.1). Catalysed by hexokinase: Hex-A, 108691155.
* D-Fructose 6-phosphate => D-Fructose 1,6-bisphosphate. ATP + D-Fructose 6-phosphate <=> ADP + D-Fructose 1,6-bisphosphate (R00756, EC 2.7.1.11). Catalysed by 6-phosphofructokinase 1: Pfk (108694486).
* D-Fructose 1,6-bisphosphate => D-Fructose 6-phosphate. D-Fructose 1,6-bisphosphate + H2O <=> D-Fructose 6-phosphate + Orthophosphate (R00762, EC 3.1.3.11). Catalysed by fructose-1,6-bisphosphatase I: fbp (108691570).
* D-Fructose 1,6-bisphosphate <=> D-Glyceraldehyde 3-phosphate. D-Fructose 1,6-bisphosphate <=> Glycerone phosphate + D-Glyceraldehyde 3-phosphate (R01068, EC 4.1.2.13). Catalysed by fructose-bisphosphate aldolase, class I: Ald1 (108691705).
* D-Glyceraldehyde 3-phosphate <=> Glycerone phosphate (R01015, EC 5.3.1.1). Catalysed by triosephosphate isomerase (TIM): Tpi (108687833).
* beta-D-Fructose 2,6-bisphosphate => D-Fructose 6-phosphate. beta-D-Fructose 2,6-bisphosphate + H2O <=> D-Fructose 6-phosphate + Orthophosphate (R00763, EC 3.1.3.46). Catalysed by 6-phosphofructo-2-kinase / fructose-2,6-biphosphatase 3: 108691198; 6-phosphofructo-2-kinase / fructose-2,6-biphosphatase 2: Pfrx (108692823).
* D-Fructose => D-Fructose 1-phosphate. ATP + D-Fructose <=> ADP + D-Fructose 1-phosphate (R00866, EC 2.7.1.3). Catalysed by ketohexokinase: 108688807.
* D-Fructose 1-phosphate <=> Glycerone phosphate + D-Glyceraldehyde (R02568, EC 4.1.2.13). Catalysed by fructose-bisphosphate aldolase, class I: Ald1.
* beta-D-Fructose 2,6-bisphosphate => beta-D-Fructose 6-phosphate. beta-D-Fructose 2,6-bisphosphate + H2O <=> beta-D-Fructose 6-phosphate + Orthophosphate (R02731, EC 3.1.3.46). Catalysed by 6-phosphofructo-2-kinase / fructose-2,6-biphosphatase 3: 108691198.
* D-Sorbitol <=> D-Fructose. D-Sorbitol + NAD+ <=> D-Fructose + NADH + H+ (R00875, EC 1.1.1.14). Catalysed by L-iditol 2-dehydrogenase: 108688662.
* D-Sorbitol <=> alpha-D-Glucose. D-Sorbitol + NADP+ <=> alpha-D-Glucose + NADPH + H+ (R01787, EC 1.1.1.21). Catalysed by aldehyde reductase: 108684462.
* L-Fuconate => 2-Dehydro-3-deoxy-L-fuconate. L-Fuconate <=> 2-Dehydro-3-deoxy-L-fuconate + H2O (R03688, EC 4.2.1.68). Catalysed by L-fuconate dehydratase: 108690819, 108694053.

Name of this pathway: Fructose and mannose metabolism - Atta colombica
KEGG pathway acoc00051
Class: Metabolism > Carbohydrate metabolism

Modules complete in this genome
* GDP-L-Fuc biosynthesis, GDP-Man => GDP-L-Fuc (M01016)
* GDP-Man biosynthesis, Man => GDP-Man (M01015)
* GDP-Man biosynthesis, Fru-6P => GDP-Man (M01000)
